Protein translocation > chloroplast > thylakoid membrane Sec1 translocation system
Daucus carota, MapMan bin assignment (PLAZA 5.0)

Identifier: 23.1.5
Parent bin: Protein translocation > chloroplast
Child terms with annotated genes: Protein translocation > chloroplast > thylakoid membrane Sec1 translocation system > component SecA1 (2); Protein translocation > chloroplast > thylakoid membrane Sec1 translocation system > component SecY1 (1); Protein translocation > chloroplast > thylakoid membrane Sec1 translocation system > component SecE1 (1)

Protein translocation > chloroplast > thylakoid membrane Sec1 translocation system > component SecA1 (2):
- DCAR_002937
- DCAR_005716

Protein translocation > chloroplast > thylakoid membrane Sec1 translocation system > component SecY1 (1):
DCAR_009903

Protein translocation > chloroplast > thylakoid membrane Sec1 translocation system > component SecE1 (1):
- DCAR_002385
